XMP biosynthesis via de novo pathway in Lishizhenia tianjinensis

Class: Purine metabolism. Proteins placed by automatic annotation (unreviewed entries).

Sub-pathway: XMP from IMP
Step 1 of 1: IMP dehydrogenase (EC 1.1.1.205). Genes: guaB (SAMN05216474_2085, A0A1I7AH44)
  IMP + NAD(+) + H2O = XMP + NADH + H(+) [RHEA:11708]
